Organism: Trifolium pratense
Source: MapMan bin assignment (PLAZA 5.0)

Subgroup 1 (11):
TPR.G12173, TPR.G18720, TPR.G1876, TPR.G2218, TPR.G24873, TPR.G28703, TPR.G31849, TPR.G3569, TPR.G4456, TPR.G5682, TPR.G6749

Class-A endo-1,4-beta-glucanase (1):
TPR.G10483

MapMan bin: Cell wall organisation > cellulose > cellulose synthase complex (CSC) > CSC components
Identifier: 21.1.1.1
Parent bin: Cell wall organisation > cellulose > cellulose synthase complex (CSC)
Child terms with annotated genes: Cell wall organisation > cellulose > cellulose synthase complex (CSC) > CSC components > cellulose synthase (CesA) (11); Cell wall organisation > cellulose > cellulose synthase complex (CSC) > CSC components > class-A endo-1,4-beta-glucanase (KOR) (1)
